Transport, extracellular in Mycobacterium sinense E1572
Subsystem of EMBL GEMs Mycobacterium sinense E1572, a genome-scale metabolic model of Mycobacterium sinense E1572. It holds 29 reactions and 14 genes.
The model file names no subsystems; reactions are grouped by the subsystem or pathway that their identifiers have in BiGG, VMH, KEGG or MetaCyc, so a group may be only a fragment of its pathway.

reaction | equation | compartment | EC | gene rule | PMID
Acetoacetate transport via proton symport | Acetoacetate [extracellular space] + H+ [extracellular space] <=> Acetoacetate [cytosol] + H+ [cytosol] | several | - | WP_064922210.1 | -
Acetaldehyde reversible transport | Acetaldehyde [extracellular space] <=> Acetaldehyde [cytosol] | several | - | none (spontaneous) | -
N-acetylneuraminate proton symport | N-Acetylneuraminate [extracellular space] + H+ [extracellular space] => N-Acetylneuraminate [cytosol] + H+ [cytosol] | several | - | WP_064921294.1 | -
L arganine reversible transport via proton symport | L-Arginine [extracellular space] + H+ [extracellular space] => L-Arginine [cytosol] + H+ [cytosol] | several | - | WP_064922284.1 | -
ARGtiDF | L-Arginine [extracellular space] <=> L-Arginine [cytosol] | several | - | WP_064922284.1 | -
Butyrate transport via proton symport, reversible | Butyrate (n-C4:0) [extracellular space] + H+ [extracellular space] <=> Butyrate (n-C4:0) [cytosol] + H+ [cytosol] | several | - | WP_064922210.1 | -
CAATPS | ATP [cytosol] + 2 Calcium [cytosol] + H2O [cytosol] => ADP [cytosol] + Phosphate [cytosol] + 2 Calcium [extracellular space] + H+ [extracellular space] | several | - | WP_082952433.1 | -
Lysine/Cadaverine antiporter | 1,5-Diaminopentane [cytosol] + H+ [extracellular space] + L-Lysine [extracellular space] => H+ [cytosol] + L-Lysine [cytosol] + 1,5-Diaminopentane [extracellular space] | several | - | - | -
LYStiDF | L-Lysine [extracellular space] <=> L-Lysine [cytosol] | several | - | WP_064922284.1 | -
Choline transport via proton symport | Choline [extracellular space] + H+ [extracellular space] <=> Choline [cytosol] + H+ [cytosol] | several | - | - | -
CO2 transporter via diffusion | CO2 [extracellular space] <=> CO2 [cytosol] | several | - | none (spontaneous) | -
Cytidine transport in via sodium symport | Cytidine [extracellular space] + Sodium [extracellular space] => Cytidine [cytosol] + Sodium [cytosol] | several | - | - | -
D lactate transport via proton symport | H+ [extracellular space] + D-Lactate [extracellular space] <=> H+ [cytosol] + D-Lactate [cytosol] | several | - | - | -
Glyceraldehyde facilitated diffusion | D-Glyceraldehyde [extracellular space] <=> D-Glyceraldehyde [cytosol] | several | - | WP_082952525.1 | -
Glycerol transport via channel | Glycerol [cytosol] <=> Glycerol [extracellular space] | several | - | WP_082952525.1 | -
H2O transport via diffusion | H2O [extracellular space] <=> H2O [cytosol] | several | - | none (spontaneous) | -
H2St | Hydrogen sulfide [extracellular space] <=> Hydrogen sulfide [cytosol] | several | - | none (spontaneous) | -
Potassium reversible transport  via proton symport | H+ [extracellular space] + Potassium [extracellular space] => H+ [cytosol] + Potassium [cytosol] | several | - | WP_064920566.1 or WP_064922397.1 | -
Lactose transport via proton symport | H+ [extracellular space] + Lactose [extracellular space] <=> H+ [cytosol] + Lactose [cytosol] | several | - | - | -
L lactate reversible transport via proton symport | H+ [extracellular space] + L-Lactate [extracellular space] <=> H+ [cytosol] + L-Lactate [cytosol] | several | - | WP_064921265.1 | -
Sodium proton antiporter  HNA is 11 | Sodium [cytosol] + H+ [extracellular space] => H+ [cytosol] + Sodium [extracellular space] | several | - | WP_064920151.1 or WP_064920152.1 or WP_064920180.1 or WP_064921982.1 | -
Ammonia reversible transport | Ammonium [extracellular space] <=> Ammonium [cytosol] | several | - | WP_064924032.1 (can also be spontaneous) | -
NO transport (diffusion) | Nitric oxide [extracellular space] <=> Nitric oxide [cytosol] | several | - | - | -
O2 transport  diffusion | O2 [extracellular space] <=> O2 [cytosol] | several | - | none (spontaneous) | -
Ornithine transport via diffusion | Ornithine [extracellular space] <=> Ornithine [cytosol] | several | - | WP_064922284.1 | -
L proline reversible transport via proton symport | H+ [extracellular space] + L-Proline [extracellular space] <=> H+ [cytosol] + L-Proline [cytosol] | several | - | WP_064921294.1 | -
Pyruvate transport in via proton symport | H+ [extracellular space] + Pyruvate [extracellular space] <=> H+ [cytosol] + Pyruvate [cytosol] | several | - | WP_064921265.1 | -
Spermidine transport out via proton antiport | Spermidine [cytosol] + H+ [extracellular space] => H+ [cytosol] + Spermidine [extracellular space] | several | - | WP_082952651.1 | -
Urea transport via facilitate diffusion | Urea [extracellular space] <=> Urea [cytosol] | several | - | WP_082952525.1 | -

Genes: WP_064922210.1, WP_064921294.1, WP_064922284.1, WP_082952433.1, WP_082952525.1, WP_064920566.1, WP_064922397.1, WP_064921265.1, WP_064920151.1, WP_064920152.1, WP_064920180.1, WP_064921982.1, WP_064924032.1, WP_082952651.1